Fatty Acid Metabolism in Ensifer aridi TW10
Subsystem of EMBL GEMs Ensifer aridi TW10, a genome-scale metabolic model of Ensifer aridi TW10. It holds 4 reactions and 1 gene.
The model file names no subsystems; reactions are grouped by the subsystem or pathway that their identifiers have in BiGG, VMH, KEGG or MetaCyc, so a group may be only a fragment of its pathway.

- H+ + Malonyl-CoA → Acetyl-CoA + CO2 in the cytosol. Malonyl-CoA Decarboxylase cytoplasmic (EC 4.1.1.9), encoded by WP_026615769.1.
- H2O + Phosphatidylethanolamine (dihexadecanoyl, n-C16:0) → 2-Acyl-sn-glycero-3-phosphoethanolamine (n-C16:0) + H+ + Hexadecanoate (n-C16:0) in the cytosol. PLIPA1E160 (EC 3.1.1.32), no gene assigned.
- H2O + Phosphatidylethanolamine (dioctadecanoyl, n-C18:0) → 2-Acyl-sn-glycero-3-phosphoethanolamine (n-C18:0) + H+ + Octadecanoate (n-C18:0) in the cytosol. PLIPA1E180 (EC 3.1.1.32), no gene assigned.
- 3 H+ + Malonyl-CoA + 2 NADPH + Octadecanoate (n-C18:0) → CO2 + CoA + H2O + 2 NADP+ + Arachidic acid in the cytosol. FAS200, no gene assigned.